# Chromatin organisation > post-translational histone modification > histone arginine methylation > TDRD3-TOP3B methyl-arginine reader complex > reader component TDRD3

Organism: Oropetium thomaeum
Source: MapMan bin assignment (PLAZA 5.0)

Genes assigned to this bin (1):
- Ot_Chr3_g07289

Identifier: 12.3.4.3.1
Parent bin: Chromatin organisation > post-translational histone modification > histone arginine methylation > TDRD3-TOP3B methyl-arginine reader complex
